Organism: Helicobacter canadensis MIT 98-5491. Proteins placed by automatic annotation (unreviewed entries).

Sub-pathway: L-glutamate 5-semialdehyde from L-glutamate
Step 1 of 2: glutamate 5-kinase (EC 2.7.2.11). Genes: proB (HCAN_0863, C5ZWQ9)
  L-glutamate + ATP = L-glutamyl 5-phosphate + ADP [RHEA:14877]
Step 2 of 2: glutamate-5-semialdehyde dehydrogenase (EC 1.2.1.41). Genes: proA (HCAN_1419, C5ZYA6)
  L-glutamate 5-semialdehyde + phosphate + NADP(+) = L-glutamyl 5-phosphate + NADPH + H(+) [RHEA:19541]

Sub-pathway: L-proline from L-glutamate 5-semialdehyde
Step 1 of 1: pyrroline-5-carboxylate reductase (EC 1.5.1.2). Genes: proC (HCAN_0437, C5ZYP6)
  L-proline + NAD(+) = (S)-1-pyrroline-5-carboxylate + NADH + 2 H(+) [RHEA:14105]
  L-proline + NADP(+) = (S)-1-pyrroline-5-carboxylate + NADPH + 2 H(+) [RHEA:14109]

Pathway: L-proline biosynthesis (amino-acid biosynthesis) in Helicobacter canadensis MIT 98-5491.
